A KEGG organism pathway
Organism: Parabacteroides faecis (Prokaryotes > Bacteria > Bacteroidota > Parabacteroides)
Projected from a reference pathway through KEGG orthologs, so not all of it need apply to this organism.

[Reactions]
[Dihydrolipoyllysine-residue succinyltransferase] S-glutaryldihydrolipoyllysine => Glutaryl-CoA. Glutaryl-CoA + Enzyme N6-(dihydrolipoyl)lysine <=> CoA + [Dihydrolipoyllysine-residue succinyltransferase] S-glutaryldihydrolipoyllysine (R02571, EC 2.3.1.61). Catalysed by 2-oxoglutarate dehydrogenase E2 component (dihydrolipoamide succinyltransferase): NXY11_07565.
Enzyme N6-(dihydrolipoyl)lysine => Enzyme N6-(lipoyl)lysine. Enzyme N6-(dihydrolipoyl)lysine + NAD+ <=> Enzyme N6-(lipoyl)lysine + NADH + H+ (R07618, EC 1.8.1.4). Catalysed by dihydrolipoyl dehydrogenase: lpdA (NXY11_21620), lpdA (NXY11_07555).
L-Lysine <=> (3S)-3,6-Diaminohexanoate (R00461, EC 5.4.3.2). Catalysed by lysine 2,3-aminomutase: NXY11_09545.

This pathway is Lysine degradation - Parabacteroides faecis.
KEGG pathway pfai00310
Class: Metabolism > Amino acid metabolism
